Pantothenate and CoA biosynthesis in Sulfobacillus acidophilus (strain ATCC 700253 / DSM 10332 / NAL)
Subsystem of Path2Models BMID000000140616, a genome-scale metabolic model of Sulfobacillus acidophilus (strain ATCC 700253 / DSM 10332 / NAL). It holds 23 reactions and 41 genes.
The model assigns no subsystems; reactions are grouped by the KEGG pathway of their KEGG reaction, so a group may be only a fragment of its pathway. Arrows are two-way because the pipeline did not curate directions.

1. pyruvate:pyruvate acetaldehydetransferase (decarboxylating) (MNXR392_i), EC 2.2.1.6, 4.1.3.18
   H(+) + 2 pyruvate <=> CO(2) + 2-acetyllactate  (intracellular)
   Genes: Sulac_2965 or Sulac_2969 or MetaCyc_GHYT_3019_MONOMER
   KEGG R00006, R00226

2. 2,3-Dihydroxy-3-methylbutanoate:NADP+ oxidoreductase (isomerizing) (MNXR3145_i), EC 1.1.1.86
   H(+) + 2-acetyllactate + NADPH <=> NADP(+) + 2,3-dihydroxy-3-methylbutanoate  (intracellular)
   Genes: Sulac_2968 or MetaCyc_GHYT_3022_MONOMER
   KEGG R03051, R04439

3. 2,3-Dihydroxy-3-methylbutanoate hydro-lyase (MNXR1535_i), EC 4.2.1.9
   2,3-dihydroxy-3-methylbutanoate <=> H2O + 3-methyl-2-oxobutanoate  (intracellular)
   Genes: Sulac_0251 or MetaCyc_GHYT_270_MONOMER
   KEGG R01209, R04441

4. L-Valine:2-oxoglutarate aminotransferase (MNXR32586_i), EC 2.6.1.42, 2.6.1.6
   3-methyl-2-oxobutanoate + L-glutamate <=> L-valine zwitterion + 2-oxoglutarate  (intracellular)
   Genes: Sulac_0443 or Sulac_1661 or Sulac_2964 or Sulac_1639 or Sulac_2575 or MetaCyc_GHYT_467_MONOMER or MetaCyc_GHYT_1710_MONOMER or MetaCyc_GHYT_3018_MONOMER
   KEGG R01214

5. 5,10-Methylenetetrahydrofolate:3-methyl-2-oxobutanoate hydroxymethyltransferase (MNXR3626_i), EC 2.1.2.11
   (6R)-5,10-methylenetetrahydrofolate + H2O + 3-methyl-2-oxobutanoate <=> (6S)-5,6,7,8-tetrahydrofolate + 2-dehydropantoate  (intracellular)
   Genes: Sulac_1261 or MetaCyc_GHYT_1291_MONOMER
   KEGG R01226

6. (R)-Pantoate:NADP+ 2-oxidoreductase (MNXR1788_i), EC 1.1.1.169
   H(+) + NADPH + 2-dehydropantoate <=> NADP(+) + (R)-pantoate  (intracellular)
   Genes: Sulac_1260 or MetaCyc_GHYT_1290_MONOMER
   KEGG R02472

7. 5,6-Dihydrouracil:NADP+ oxidoreductase (MNXR1810_i), EC 1.3.1.1, 1.3.1.2
   H(+) + uracil + NADPH <=> NADP(+) + 5,6-dihydrouracil  (intracellular)
   Genes: MetaCyc_GHYT_2379_MONOMER
   KEGG R00978

8. 5,6-Dihydrouracil amidohydrolase (MNXR1580_i), EC 3.5.2.2
   H2O + 5,6-dihydrouracil <=> H(+) + N-carbamoyl-beta-alaninate  (intracellular)
   Genes: Sulac_2332 or MetaCyc_GHYT_440_MONOMER or MetaCyc_GHYT_2378_MONOMER
   KEGG R02269

9. N-Carbamoyl-beta-alanine amidohydrolase (MNXR5290_i), EC 3.5.1.6
   2 H(+) + H2O + N-carbamoyl-beta-alaninate <=> CO(2) + beta-alanine zwitterion + NH4(+)  (intracellular)
   Genes: MetaCyc_GHYT_2382_MONOMER
   KEGG R00905

10. (R)-Pantoate:beta-alanine ligase (AMP-forming) (MNXR4088_i), EC 6.3.2.1
   H(+) + diphosphate(3-) + AMP + (R)-pantothenate <=> beta-alanine zwitterion + ATP + (R)-pantoate  (intracellular)
   Genes: Sulac_1767 or MetaCyc_GHYT_1815_MONOMER
   KEGG R02473

11. L-aspartate 1-carboxy-lyase (beta-alanine-forming) (MNXR855_i), EC 4.1.1.11, 4.1.1.15
   H(+) + L-aspartate(1-) <=> CO(2) + beta-alanine zwitterion  (intracellular)
   Genes: Sulac_1871 or Sulac_2700 or Sulac_3173
   KEGG R00489

12. Pantothenate amidohydrolase (MNXR6078_i), EC 3.5.1.22
   H2O + (R)-pantothenate <=> beta-alanine zwitterion + (R)-pantoate  (intracellular)
   Genes: Sulac_1767
   KEGG R02474

13. N-[(R)-4'-Phosphopantothenoyl]-L-cysteine carboxy-lyase (MNXR4382_i), EC 4.1.1.36
   H(+) + N-[(R)-4-phosphonatopantothenoyl]-L-cysteinate <=> CO(2) + D-pantetheine 4'-phosphate  (intracellular)
   Genes: Sulac_2516 or MetaCyc_GHYT_2562_MONOMER
   KEGG R03269

14. ATP:pantothenate 4'-phosphotransferase (MNXR5843_i), EC 2.7.1.33, 2.7.1.34
   H(+) + D-pantetheine 4'-phosphate + ADP <=> pantetheine + ATP  (intracellular)
   Genes: Sulac_0215
   KEGG R02971

15. ATP:pantetheine-4'-phosphate adenylyltransferase (MNXR4514_i), EC 2.7.7.3
   H(+) + ATP + D-pantetheine 4'-phosphate <=> diphosphate(3-) + 3'-dephospho-CoA(2-)  (intracellular)
   Genes: Sulac_2451 or MetaCyc_GHYT_2497_MONOMER
   KEGG R03035

16. ATP:dephospho-CoA 3'-phosphotransferase (MNXR1772_i), EC 2.7.1.24
   H(+) + CoA + ADP <=> ATP + 3'-dephospho-CoA(2-)  (intracellular)
   Genes: Sulac_1151 or Sulac_2588 or MetaCyc_GHYT_2634_MONOMER
   KEGG R00130

17. Dephospho-CoA nucleotidohydrolase (MNXR1773_i), EC 3.6.1.9
   H2O + 3'-dephospho-CoA(2-) <=> 2 H(+) + AMP + D-pantetheine 4'-phosphate  (intracellular)
   Genes: Sulac_2451
   KEGG R03036

18. [Acyl-carrier-protein] 4'-pantetheine-phosphohydrolase (MNXR35616_i), EC 3.1.4.14
   H2O + holo-[acyl-carrier protein] <=> apo-[acyl-carrier protein] + D-pantetheine 4'-phosphate  (intracellular)
   KEGG R01623

19. CoA:apo-[acyl-carrier-protein] pantetheinephosphotransferase (MNXR35618_i), EC 2.7.8.-, 2.7.8.7
   CoA + apo-[acyl-carrier protein] <=> adenosine 3',5'-bisphosphate + holo-[acyl-carrier protein]  (intracellular)
   Genes: Sulac_0600 or Sulac_2714 or MetaCyc_GHYT_2761_MONOMER
   KEGG R01625

20. (R)-4'-Phosphopantothenate:L-cysteine ligase (MNXR4401_i), EC 6.3.2.5
   H(+) + diphosphate(3-) + AMP + N-[(R)-4-phosphonatopantothenoyl]-L-cysteinate <=> ATP + (R)-4'-phosphopantothenate + L-cysteine zwitterion  (intracellular)
   Genes: Sulac_2516
   KEGG R04230

21. (R)-4'-Phosphopantothenate:L-cysteine ligase (MNXR4400_i), EC 6.3.2.5
   (R)-4'-phosphopantothenate + L-cysteine zwitterion + CTP(3-) <=> H(+) + diphosphate(3-) + CMP + N-[(R)-4-phosphonatopantothenoyl]-L-cysteinate  (intracellular)
   Genes: Sulac_2516 or MetaCyc_GHYT_2562_MONOMER
   KEGG R04231

22. ATP:pantothenate 4'-phosphotransferase (MNXR15661_i), EC 2.7.1.33
   H(+) + N-[(R)-4-phosphonatopantothenoyl]-L-cysteinate + ADP <=> ATP + N-[(R)-pantothenoyl]-L-cysteinate  (intracellular)
   Genes: Sulac_0215
   KEGG R04391

23. ATP:pantothenate 4'-phosphotransferase (MNXR4362_i), EC 2.7.1.33
   H(+) + (R)-4'-phosphopantothenate + ADP <=> ATP + (R)-pantothenate  (intracellular)
   Genes: Sulac_0215 or MetaCyc_GHYT_228_MONOMER
   KEGG R03018